One subsystem of EMBL GEMs Bifidobacterium biavatii DSM 23969, a genome-scale metabolic model of Bifidobacterium biavatii DSM 23969: 24 reactions and 23 genes.
The model file names no subsystems; reactions are grouped by the subsystem or pathway that their identifiers have in BiGG, VMH, KEGG or MetaCyc, so a group may be only a fragment of its pathway.

1. Adenylosuccinate synthase, EC 6.3.4.4
   L-Aspartate + GTP + IMP -> N6-(1,2-Dicarboxyethyl)-AMP + GDP + 2 H+ + Phosphate  (cytosol)
   Genes: WP_033492645.1

2. Adenylsuccinate lyase, EC 4.3.2.2
   N6-(1,2-Dicarboxyethyl)-AMP <-> AMP + Fumarate  (cytosol)
   Genes: WP_033492990.1

3. Adenylosuccinate lyase, EC 4.3.2.2
   (S)-2-[5-Amino-1-(5-phospho-D-ribosyl)imidazole-4-carboxamido]succinate <-> 5-Amino-1-(5-Phospho-D-ribosyl)imidazole-4-carboxamide + Fumarate  (cytosol)
   Genes: WP_033492990.1

4. Phosphoribosylaminoimidazolecarboxamide formyltransferase, EC 2.1.2.3
   10-Formyltetrahydrofolate + 5-Amino-1-(5-Phospho-D-ribosyl)imidazole-4-carboxamide <-> 5-Formamido-1-(5-phospho-D-ribosyl)imidazole-4-carboxamide + 5,6,7,8-Tetrahydrofolate  (cytosol)
   Genes: WP_033492226.1

5. IMP cyclohydrolase, EC 3.5.4.10
   H2O + IMP <-> 5-Formamido-1-(5-phospho-D-ribosyl)imidazole-4-carboxamide  (cytosol)
   Genes: WP_033492226.1

6. Phosphoribosylaminoimidazole carboxylase, EC 6.3.4.18
   5-amino-1-(5-phospho-D-ribosyl)imidazole + ATP + Bicarbonate -> 5-phosphoribosyl-5-carboxyaminoimidazole + ADP + H+ + Phosphate  (cytosol)
   Genes: WP_033492952.1

7. Phosphoribosylaminoimidazole carboxylase (mutase rxn), EC 5.4.99.18
   5-amino-1-(5-phospho-D-ribosyl)imidazole-4-carboxylate <-> 5-phosphoribosyl-5-carboxyaminoimidazole  (cytosol)

8. Aspartate carbamoyltransferase, EC 2.1.3.2
   L-Aspartate + Carbamoyl phosphate -> N-Carbamoyl-L-aspartate + H+ + Phosphate  (cytosol)
   Genes: WP_033493550.1 and WP_033493552.1

9. Dihydroorotase, EC 3.5.2.3
   (S)-Dihydroorotate + H2O <-> N-Carbamoyl-L-aspartate + H+  (cytosol)
   Genes: WP_033493554.1

10. CTP synthase (glutamine), EC 6.3.4.2
   ATP + L-Glutamine + H2O + UTP -> ADP + CTP + L-Glutamate + 2 H+ + Phosphate  (cytosol)
   Genes: WP_033495565.1

11. Dihydoorotic acid dehydrogenase (quinone8)
   (S)-Dihydroorotate + Ubiquinone-8 -> Orotate + Ubiquinol-8  (cytosol)
   Genes: WP_033495814.1

12. Orotate phosphoribosyltransferase, EC 2.4.2.10
   Orotidine 5'-phosphate + Diphosphate <-> Orotate + 5-Phospho-alpha-D-ribose 1-diphosphate  (cytosol)
   Genes: WP_033493561.1

13. Glutamine phosphoribosyldiphosphate amidotransferase, EC 2.4.2.14
   L-Glutamine + H2O + 5-Phospho-alpha-D-ribose 1-diphosphate -> L-Glutamate + Diphosphate + 5-Phospho-beta-D-ribosylamine  (cytosol)
   Genes: WP_033492375.1 or WP_033495119.1

14. Phosphoribosylglycinamide synthase, EC 6.3.4.13
   ATP + Glycine + 5-Phospho-beta-D-ribosylamine <-> ADP + N1-(5-Phospho-D-ribosyl)glycinamide + H+ + Phosphate  (cytosol)
   Genes: WP_033492372.1

15. GAR transformylase-T, EC 2.1.2.-
   ATP + Formate + N1-(5-Phospho-D-ribosyl)glycinamide -> ADP + N2-Formyl-N1-(5-phospho-D-ribosyl)glycinamide + H+ + Phosphate  (cytosol)
   Genes: WP_033492919.1

16. Phosphoribosylformylglycinamidine synthase, EC 6.3.5.3
   ATP + N2-Formyl-N1-(5-phospho-D-ribosyl)glycinamide + L-Glutamine + H2O -> ADP + 2-(Formamido)-N1-(5-phospho-D-ribosyl)acetamidine + L-Glutamate + H+ + Phosphate  (cytosol)

17. Dihydroorotic acid (menaquinone-8)
   (S)-Dihydroorotate + Menaquinone 8 -> Menaquinol 8 + Orotate  (cytosol)
   Genes: WP_033495814.1 or (WP_033493558.1 and WP_033493559.1)

18. Dihydoorotic acid dehydrogenase  irreversible, EC 1.3.99.11
   (S)-Dihydroorotate + O2 -> Hydrogen peroxide + Orotate  (cytosol)
   Genes: WP_033493363.1 or WP_033495814.1 or (WP_033493558.1 and WP_033493559.1)

19. IMP dehydrogenase, EC 1.1.1.205
   H2O + IMP + Nicotinamide adenine dinucleotide -> H+ + Nicotinamide adenine dinucleotide - reduced + Xanthosine 5'-phosphate  (cytosol)
   Genes: WP_033492169.1

20. GMP synthase, EC 6.3.5.2
   ATP + Ammonium + Xanthosine 5'-phosphate -> AMP + GMP + 2 H+ + Diphosphate  (cytosol)
   Genes: WP_033494567.1

21. Guanylate kinase  GMPdATP, EC 2.7.4.8
   DATP + GMP <-> DADP + GDP  (cytosol)
   Genes: WP_081891862.1

22. GMP synthase, EC 6.3.5.2
   ATP + L-Glutamine + H2O + Xanthosine 5'-phosphate -> AMP + L-Glutamate + GMP + 2 H+ + Diphosphate  (cytosol)
   Genes: WP_033494567.1 or WP_033495620.1

23. Orotidine-5'-phosphate decarboxylase, EC 4.1.1.23
   H+ + Orotidine 5'-phosphate -> CO2 + UMP  (cytosol)
   Genes: WP_033493556.1

24. Phosphoribosylaminoimidazolesuccinocarboxamide synthase, EC 6.3.2.6
   5-amino-1-(5-phospho-D-ribosyl)imidazole-4-carboxylate + L-Aspartate + ATP -> (S)-2-[5-Amino-1-(5-phospho-D-ribosyl)imidazole-4-carboxamido]succinate + ADP + H+ + Phosphate  (cytosol)
   Genes: WP_033492923.1

Subsystem: Purine and Pyrimidine Biosynthesis